Pathway: Carotenoid biosynthesis - Trichophyton verrucosum
KEGG pathway tve00906
Organism: Trichophyton verrucosum (Eukaryotes > Fungi > Ascomycetes > Eurotiomycetes)
Derived from the reference map by orthology, which does not show that the pathway is active here.
Class: Metabolism > Metabolism of terpenoids and polyketides

Lycopene biosynthesis, geranylgeranyl-PP => lycopene (module M00097, complete in this genome)
1. Geranylgeranyl diphosphate => Prephytoene diphosphate. 2 Geranylgeranyl diphosphate <=> Diphosphate + Prephytoene diphosphate (R02065, EC 2.5.1.32). Catalysed by 15-cis-phytoene synthase / lycopene beta-cyclase: TRV_03236.
2. Prephytoene diphosphate => 15-cis-Phytoene. Prephytoene diphosphate <=> Diphosphate + 15-cis-Phytoene (R04218, EC 2.5.1.32). Catalysed by 15-cis-phytoene synthase / lycopene beta-cyclase: TRV_03236.
3. 15-cis-Phytoene => 15,9'-dicis-Phytofluene. Reaction R09653. No gene is listed for this step.
4. 15,9'-dicis-Phytofluene => 9,15,9'-tricis-zeta-Carotene. Reaction R09654. No gene is listed for this step.
5. 9,15,9'-tricis-zeta-Carotene => 9,9'-dicis-zeta-Carotene. Reaction R09655. No gene is listed for this step.
6. 9,9'-dicis-zeta-Carotene => 7,9,9'-tricis-Neurosporene. Reaction R09656. No gene is listed for this step.
7. 7,9,9'-tricis-Neurosporene => 7,9,7',9'-tetracis-Lycopene. Reaction R09658. No gene is listed for this step.
8. 7,9,7',9'-tetracis-Lycopene => Lycopene. Reaction R07512. No gene is listed for this step.
9. From the product of step 2: 15-cis-Phytoene => all-trans-Phytofluene. 15-cis-Phytoene + Acceptor <=> all-trans-Phytofluene + Reduced acceptor (R09692, EC 1.3.99.30). Catalysed by phytoene desaturase (3,4-didehydrolycopene-forming): TRV_03238.
10. all-trans-Phytofluene => all-trans-zeta-Carotene. all-trans-Phytofluene + Acceptor <=> all-trans-zeta-Carotene + Reduced acceptor (R04787, EC 1.3.99.30). Catalysed by phytoene desaturase (3,4-didehydrolycopene-forming): TRV_03238.
11. all-trans-zeta-Carotene => all-trans-Neurosporene. all-trans-zeta-Carotene + Reduced acceptor + Oxygen <=> all-trans-Neurosporene + 2 H2O + Acceptor (R04798, EC 1.3.99.30). Catalysed by phytoene desaturase (3,4-didehydrolycopene-forming): TRV_03238.
12. all-trans-Neurosporene => Lycopene. all-trans-Neurosporene + Reduced acceptor + Oxygen <=> Lycopene + Acceptor + 2 H2O (R04800, EC 1.3.99.30). Catalysed by phytoene desaturase (3,4-didehydrolycopene-forming): TRV_03238.

Neurosporaxanthin biosynthesis, fungi, lycopene => neurosporaxanthin (module M01042, complete in this genome)
1. Lycopene => 3,4-Dehydrolycopene. Lycopene + Reduced acceptor + Oxygen <=> 3,4-Dehydrolycopene + Acceptor + H2O (R07518, EC 1.3.99.30). Catalysed by phytoene desaturase (3,4-didehydrolycopene-forming): TRV_03238.
2. 3,4-Dehydrolycopene <=> Torulene (R10508, EC 5.5.1.19). Catalysed by 15-cis-phytoene synthase / lycopene beta-cyclase: TRV_03236.
3. Torulene => 4'-Apo-beta,psi-caroten-4'-al. Torulene + Oxygen <=> 4'-Apo-beta,psi-caroten-4'-al + 3-Methyl-2-butenal (R09782, EC 1.13.11.59). Catalysed by torulene dioxygenase: TRV_00460.
4. 4'-Apo-beta,psi-caroten-4'-al => Neurosporaxanthin. 4'-Apo-beta,psi-caroten-4'-al + NAD+ + H2O <=> Neurosporaxanthin + NADH + H+ (R09783, EC 1.2.1.82). Catalysed by beta-apo-4'-carotenal oxygenase: TRV_07386.

Further reactions
  Lycopene <=> gamma-Carotene (R05341, EC 5.5.1.19). Catalysed by 15-cis-phytoene synthase / lycopene beta-cyclase: TRV_03236.
  gamma-Carotene <=> beta-Carotene (R03824, EC 5.5.1.19). Catalysed by 15-cis-phytoene synthase / lycopene beta-cyclase: TRV_03236.
  Prephytoene diphosphate => 15-cis-Phytoene. Prephytoene diphosphate <=> all-trans-Phytoene + Diphosphate (R07270, EC 2.5.1.32). Catalysed by 15-cis-phytoene synthase / lycopene beta-cyclase: TRV_03236.

Modules complete in this genome
  Lycopene biosynthesis, geranylgeranyl-PP => lycopene (M00097)
  Neurosporaxanthin biosynthesis, fungi, lycopene => neurosporaxanthin (M01042)
